FAD biosynthesis in Ramlibacter pinisoli

Class: Cofactor biosynthesis. Proteins placed by automatic annotation (unreviewed entries).

Sub-pathway: FAD from FMN
Step 1 of 1: FAD synthase (EC 2.7.7.2); riboflavin kinase (EC 2.7.1.26). Genes: GON04_23375 (A0A6N8J2I9)
  FMN + ATP + H(+) = FAD + diphosphate [RHEA:17237]
  riboflavin + ATP = FMN + ADP + H(+) [RHEA:14357]
